Organism: Tractidigestivibacter scatoligenes. Proteins placed by automatic annotation (unreviewed entries).

Member: ribonucleoside-diphosphate reductase (EC 1.17.4.1). Genes: AUL39_03620 (A0A100YXD1), AUL39_03615 (A0A117J4T9)
  a 2'-deoxyribonucleoside 5'-diphosphate + [thioredoxin]-disulfide + H2O = a ribonucleoside 5'-diphosphate + [thioredoxin]-dithiol [RHEA:23252]

Pathway: DNA replication (genetic information processing) in Tractidigestivibacter scatoligenes.
